Path2Models BMID000000140792: Glycosphingolipid biosynthesis - ganglio series
Organism: Drosophila sechellia
4 reactions and 5 genes.
The model assigns no subsystems; reactions are grouped by the KEGG pathway of their KEGG reaction, so a group may be only a fragment of its pathway. Arrows are two-way because the pipeline did not curate directions.

- beta-D-galactosyl-(1->3)-beta-D-N-acetyl-galactosaminyl-(1->4)-[alpha-N-acetylneuraminyl-(2->3)]-beta-D-galactosyl-(1->4)-beta-D-glucosyl-(1<->1')-ceramide + H2O <-> D-galactopyranose + beta-D-GalNAc-(1->4)-[alpha-Neu5Ac-(2->3)]-beta-D-Gal-(1->4)-beta-D-Glc-(1<->1')-Cer in the intracellular. D-Galactosyl-N-acetyl-D-galactosaminyl-(N-acetylneuraminyl)-D- galactosyl-D-glucosylceramide galactohydrolase (EC 3.2.1.23), encoded by Gal or Ect3.
- H2O + beta-D-GalNAc-(1->4)-[alpha-Neu5Ac-(2->3)]-beta-D-Gal-(1->4)-beta-D-Glc-(1<->1')-Cer <-> N-acetyl-D-galactosamine + alpha-N-acetylneuraminyl-(2->3)-alpha-D-galactosyl-(1->4)-beta-D-glucosyl-(1<->1)-ceramide in the intracellular. N-Acetyl-D-galactosaminyl-(N-acetylneuraminyl)-D-galactosyl-D- glucosylceramide N-acetylhexosaminohydrolase (EC 3.2.1.52), encoded by Hexo1 or fdl or Hexo2.
- H(+) + UDP + beta-D-GalNAc-(1->4)-[alpha-Neu5Ac-(2->3)]-beta-D-Gal-(1->4)-beta-D-Glc-(1<->1')-Cer <-> UDP-N-acetyl-alpha-D-galactosamine + alpha-N-acetylneuraminyl-(2->3)-alpha-D-galactosyl-(1->4)-beta-D-glucosyl-(1<->1)-ceramide in the intracellular. (N-Acetylneuraminyl)-galactosylglucosylceramide N-acetylgalactosaminyltransferase (EC 2.4.1.165, 2.4.1.92), encoded by Hexo1 or fdl or Hexo2.
- H(+) + beta-D-galactosyl-(1->3)-beta-D-N-acetyl-galactosaminyl-(1->4)-[alpha-N-acetylneuraminyl-(2->3)]-beta-D-galactosyl-(1->4)-beta-D-glucosyl-(1<->1')-ceramide + UDP <-> UDP-alpha-D-galactose + beta-D-GalNAc-(1->4)-[alpha-Neu5Ac-(2->3)]-beta-D-Gal-(1->4)-beta-D-Glc-(1<->1')-Cer in the intracellular. UDPgalactose:N-acetyl-D-galactosaminyl-(N-acetylneuraminyl)-D-galactosyl-D-glucosyl-N-acylsphingosine beta-1,3-D-galactosyltransferase (EC 2.4.1.62), encoded by Gal or Ect3.